Pathway: Tryptophan metabolism - Mastomys coucha (southern multimammate mouse)
KEGG pathway mcoc00380
Organism: Mastomys coucha (southern multimammate mouse) (Eukaryotes > Animals > Mammals > Rodents)
Projected from a reference pathway through KEGG orthologs, so not all of it need apply to this organism.
Class: Metabolism > Amino acid metabolism

Tryptophan metabolism, tryptophan => kynurenine => 2-aminomuconate (module M00038, complete in this genome):
1. L-Tryptophan => L-Formylkynurenine. L-Tryptophan + Oxygen <=> L-Formylkynurenine (R00678, EC 1.13.11.11, 1.13.11.52). Catalysed by tryptophan 2,3-dioxygenase: Tdo2 (116094082); indoleamine 2,3-dioxygenase: Ido1 (116069031), Ido2 (116069032).
2. L-Formylkynurenine => L-Kynurenine. L-Formylkynurenine + H2O <=> Formate + L-Kynurenine (R01959, EC 3.5.1.9). Catalysed by arylformamidase: Afmid (116077418).
3. L-Kynurenine => 3-Hydroxy-L-kynurenine. L-Kynurenine + Oxygen + NADPH + H+ <=> 3-Hydroxy-L-kynurenine + NADP+ + H2O (R01960, EC 1.14.13.9). Catalysed by kynurenine 3-monooxygenase: Kmo (116103917).
4. 3-Hydroxy-L-kynurenine => 3-Hydroxyanthranilate. 3-Hydroxy-L-kynurenine + H2O <=> 3-Hydroxyanthranilate + L-Alanine (R02668, EC 3.7.1.3). Catalysed by kynureninase: Kynu (116090134).
5. 3-Hydroxyanthranilate => 2-Amino-3-carboxymuconate semialdehyde. 3-Hydroxyanthranilate + Oxygen <=> 2-Amino-3-carboxymuconate semialdehyde (R02665, EC 1.13.11.6). Catalysed by 3-hydroxyanthranilate 3,4-dioxygenase: Haao (116080520).
6. 2-Amino-3-carboxymuconate semialdehyde => 2-Aminomuconate semialdehyde. 2-Amino-3-carboxymuconate semialdehyde <=> 2-Aminomuconate semialdehyde + CO2 (R04323, EC 4.1.1.45). Catalysed by aminocarboxymuconate-semialdehyde decarboxylase: Acmsd (116098424).
7. 2-Aminomuconate semialdehyde => 2-Aminomuconate. 2-Aminomuconate semialdehyde + NAD+ + H2O <=> 2-Aminomuconate + H+ + NADH (R03889, EC 1.2.1.32). Catalysed by aminomuconate-semialdehyde dehydrogenase: Aldh8a1 (116097826).

Melatonin biosynthesis, animals, tryptophan => serotonin => melatonin (module M00037, partly present):
1. L-Tryptophan => 5-Hydroxy-L-tryptophan. Tetrahydrobiopterin + L-Tryptophan + Oxygen <=> 5-Hydroxy-L-tryptophan + Dihydrobiopterin + H2O (R01814, EC 1.14.16.4). Catalysed by tryptophan 5-monooxygenase: Tph2 (116076348), Tph1 (116102248).
2. 5-Hydroxy-L-tryptophan => Serotonin. 5-Hydroxy-L-tryptophan <=> Serotonin + CO2 (R02701, EC 4.1.1.28). Catalysed by aromatic-L-amino-acid/L-tryptophan decarboxylase: Ddc (116068895).
3. Serotonin => N-Acetylserotonin. Acetyl-CoA + Serotonin <=> CoA + N-Acetylserotonin (R02911, EC 2.3.1.87). Catalysed by arylalkylamine N-acetyltransferase: Aanat (116077976).
4. N-Acetylserotonin => Melatonin. Reaction R03130. No gene is listed for this step.

Further reactions:
- L-Tryptophan => Tryptamine. L-Tryptophan <=> Tryptamine + CO2 (R00685, EC 4.1.1.105, 4.1.1.28). Catalysed by aromatic-L-amino-acid/L-tryptophan decarboxylase: Ddc.
- 3-Hydroxyanthranilate => Cinnavalininate. 2 3-Hydroxyanthranilate + 4 Oxygen <=> Cinnavalininate + 2 Superoxide + 2 Hydrogen peroxide + 2 H+ (R02670, EC 1.11.1.6). Catalysed by catalase: Cat (116090569).
- Indole-3-acetaldehyde => Indole-3-acetate. Indole-3-acetaldehyde + NAD+ + H2O <=> Indole-3-acetate + NADH + H+ (R02678, EC 1.2.1.3). Catalysed by aldehyde dehydrogenase (NAD+): Aldh2 (116068346), Aldh3a2 (116077574), Aldh1b1 (116095947), Aldh16a1 (116102174); aldehyde dehydrogenase family 9 member A1: Aldh9a1 (116103062); aldehyde dehydrogenase family 7 member A1: Aldh7a1 (116087179).
- L-Tryptophan => Indolepyruvate. L-Tryptophan + H2O + Oxygen <=> Indolepyruvate + Ammonia + Hydrogen peroxide (R00677, EC 1.4.3.2). Catalysed by L-amino-acid oxidase: 116077959, 116095759, Il4i1 (116102147).
- L-Formylkynurenine => Formylanthranilate. L-Formylkynurenine + H2O <=> Formylanthranilate + L-Alanine (R03936, EC 3.7.1.3). Catalysed by kynureninase: Kynu.
- Formylanthranilate => Anthranilate. Formylanthranilate + H2O <=> Formate + Anthranilate (R00988, EC 3.5.1.9). Catalysed by arylformamidase: Afmid.
- L-Kynurenine => Anthranilate. L-Kynurenine + H2O <=> Anthranilate + L-Alanine (R00987, EC 3.7.1.3). Catalysed by kynureninase: Kynu.
- L-Kynurenine => 4-(2-Aminophenyl)-2,4-dioxobutanoate. L-Kynurenine + 2-Oxoglutarate <=> 4-(2-Aminophenyl)-2,4-dioxobutanoate + L-Glutamate (R01956, EC 2.6.1.7). Catalysed by kynurenine---oxoglutarate transaminase / cysteine-S-conjugate beta-lyase / glutamine---phenylpyruvate transaminase: Kyat1 (116089939), Kyat3 (116093877); kynurenine/2-aminoadipate aminotransferase: Aadat (116069340).
- 3-Hydroxy-L-kynurenine => 4-(2-Amino-3-hydroxyphenyl)-2,4-dioxobutanoate. 3-Hydroxy-L-kynurenine + 2-Oxoglutarate <=> 4-(2-Amino-3-hydroxyphenyl)-2,4-dioxobutanoate + L-Glutamate (R04171, EC 2.6.1.7). Catalysed by kynurenine---oxoglutarate transaminase / cysteine-S-conjugate beta-lyase / glutamine---phenylpyruvate transaminase: Kyat1, Kyat3; kynurenine/2-aminoadipate aminotransferase: Aadat.
- 3-Hydroxykynurenamine => 4,8-Dihydroxyquinoline. 3-Hydroxykynurenamine + Oxygen <=> 4,8-Dihydroxyquinoline + Ammonia + Hydrogen peroxide (R04907, EC 1.4.3.4). Catalysed by monoamine oxidase: Maoa (116071698), Maob (116091802).
- 2-Oxoadipate => Glutaryl-CoA. 2-Oxoadipate + CoA + NAD+ <=> Glutaryl-CoA + CO2 + NADH + H+ (R01933, EC 1.2.1.-). Catalysed by dihydrolipoyl dehydrogenase: Dld (116080789); 2-oxoglutarate dehydrogenase E2 component (dihydrolipoamide succinyltransferase): Dlst (116080217); 2-oxoadipate dehydrogenase E1 component: Dhtkd1 (116082662).
- Glutaryl-CoA => Crotonoyl-CoA. Glutaryl-CoA + Electron-transferring flavoprotein <=> Crotonoyl-CoA + Reduced electron-transferring flavoprotein + CO2 (R02488, EC 1.3.8.6). Catalysed by glutaryl-CoA dehydrogenase: Gcdh (116069730).
- Crotonoyl-CoA => (S)-3-Hydroxybutanoyl-CoA. (S)-3-Hydroxybutanoyl-CoA <=> Crotonoyl-CoA + H2O (R03026, EC 4.2.1.17). Catalysed by enoyl-CoA hydratase: Echs1 (116103173); enoyl-CoA hydratase / 3-hydroxyacyl-CoA dehydrogenase / 3,2-trans-enoyl-CoA isomerase: Ehhadh (116085740); enoyl-CoA hydratase / long-chain 3-hydroxyacyl-CoA dehydrogenase: Hadha (116080906).
- (S)-3-Hydroxybutanoyl-CoA => Acetoacetyl-CoA. (S)-3-Hydroxybutanoyl-CoA + NAD+ <=> Acetoacetyl-CoA + NADH + H+ (R01975, EC 1.1.1.35). Catalysed by 3-hydroxyacyl-CoA dehydrogenase: Hadh (116093793); enoyl-CoA hydratase / 3-hydroxyacyl-CoA dehydrogenase / 3,2-trans-enoyl-CoA isomerase: Ehhadh.
- Acetoacetyl-CoA => Acetyl-CoA. 2 Acetyl-CoA <=> CoA + Acetoacetyl-CoA (R00238, EC 2.3.1.9). Catalysed by acetyl-CoA C-acetyltransferase: Acat1 (116072582), Acat2 (116077243).
- 5-Hydroxy-L-tryptophan => 5-Hydroxy-N-formylkynurenine. 5-Hydroxy-L-tryptophan + Oxygen <=> 5-Hydroxy-N-formylkynurenine (R02702, EC 1.13.11.52). Catalysed by indoleamine 2,3-dioxygenase: Ido1, Ido2.
- 5-Hydroxy-N-formylkynurenine => 5-Hydroxykynurenine. 5-Hydroxy-N-formylkynurenine + H2O <=> 5-Hydroxykynurenine + Formate (R04911, EC 3.5.1.9). Catalysed by arylformamidase: Afmid.
- 5-Hydroxykynurenine => 5-Hydroxykynurenamine. 5-Hydroxykynurenamine + CO2 <=> 5-Hydroxykynurenine (R04909, EC 4.1.1.28). Catalysed by aromatic-L-amino-acid/L-tryptophan decarboxylase: Ddc.
- 5-Hydroxykynurenamine => 4,6-Dihydroxyquinoline. 5-Hydroxykynurenamine + H2O + Oxygen <=> 4,6-Dihydroxyquinoline + Ammonia + Hydrogen peroxide + H2O (R04908, EC 1.4.3.4). Catalysed by monoamine oxidase: Maoa, Maob.
- Serotonin => 5-Hydroxyindoleacetaldehyde. Serotonin + H2O + Oxygen <=> 5-Hydroxyindoleacetaldehyde + Ammonia + Hydrogen peroxide (R02908, EC 1.4.3.4). Catalysed by monoamine oxidase: Maoa, Maob.
- 5-Hydroxyindoleacetaldehyde => 5-Hydroxyindoleacetate. 5-Hydroxyindoleacetaldehyde + NAD+ + H2O <=> 5-Hydroxyindoleacetate + H+ + NADH (R04903, EC 1.2.1.3). Catalysed by aldehyde dehydrogenase (NAD+): Aldh2, Aldh3a2, Aldh1b1, Aldh16a1; aldehyde dehydrogenase family 9 member A1: Aldh9a1; aldehyde dehydrogenase family 7 member A1: Aldh7a1.
- 5-Hydroxyindoleacetaldehyde => 5-Hydroxyindoleacetate. 5-Hydroxyindoleacetaldehyde + Oxygen + H2O <=> 5-Hydroxyindoleacetate + Hydrogen peroxide (R04904, EC 1.2.3.1). Catalysed by aldehyde oxidase: 116088453, 116088454, 116088456, 116089178.
- Serotonin => Formyl-5-hydroxykynurenamine. Serotonin + Oxygen <=> Formyl-5-hydroxykynurenamine (R02909, EC 1.13.11.52). Catalysed by indoleamine 2,3-dioxygenase: Ido1, Ido2.
- Serotonin => N-Methylserotonin. S-Adenosyl-L-methionine + Serotonin <=> S-Adenosyl-L-homocysteine + N-Methylserotonin (R02910, EC 2.1.1.49). Catalysed by methyltransferase: Inmt (116098126).
- Melatonin => Formyl-N-acetyl-5-methoxykynurenamine. Melatonin + Oxygen <=> Formyl-N-acetyl-5-methoxykynurenamine (R03628, EC 1.13.11.52). Catalysed by indoleamine 2,3-dioxygenase: Ido1, Ido2.
- Melatonin => 6-Hydroxymelatonin. Melatonin + [Reduced NADPH---hemoprotein reductase] + Oxygen <=> 6-Hydroxymelatonin + [Oxidized NADPH---hemoprotein reductase] + H2O (R03629, EC 1.14.14.1). Catalysed by cytochrome P450 family 1 subfamily A1: 116071961; cytochrome P450 family 1 subfamily A2: 116071962; cytochrome P450 family 1 subfamily B1: 116079592.
- Tryptamine => Indole-3-acetaldehyde. Tryptamine + H2O + Oxygen <=> Indole-3-acetaldehyde + Ammonia + Hydrogen peroxide (R02173, EC 1.4.3.22, 1.4.3.4). Catalysed by monoamine oxidase: Maoa, Maob; diamine oxidase: 116098863, 116098864, 116098865, 116098866.
- Tryptamine => N-Methyltryptamine. S-Adenosyl-L-methionine + Tryptamine <=> S-Adenosyl-L-homocysteine + N-Methyltryptamine (R02174, EC 2.1.1.49). Catalysed by methyltransferase: Inmt.

Modules complete in this genome:
- Tryptophan metabolism, tryptophan => kynurenine => 2-aminomuconate (M00038)
- NAD biosynthesis, tryptophan => quinolinate => NAD (M00912)
